EMBL GEMs Halobacillus salinus Marseille P2480: Nitrogen metabolism
Organism: Halobacillus salinus Marseille P2480
4 reactions and 1 gene.
The model file names no subsystems; reactions are grouped by the subsystem or pathway that their identifiers have in BiGG, VMH, KEGG or MetaCyc, so a group may be only a fragment of its pathway.

1. Nitric oxide dioxygenase (NODOx), EC 1.14.12.17
   NADH + 2 Nitric oxide + 2 O2 => H+ + NAD+ + 2 Nitrate  (cytosol)
   Genes: WP_079477516.1

2. Nitric oxide dioxygenase (NODOy), EC 1.14.12.17
   NADPH + 2 Nitric oxide + 2 O2 => H+ + NADP+ + 2 Nitrate  (cytosol)
   Genes: WP_079477516.1

3. Nitrite Reductase (Ubiquinole-8, periplasm) (NTRIR3pp)
   3 Ubiquinol-8 [cytosol] + 2 H+ [periplasm] + Nitrite [periplasm] => 3 Ubiquinone-8 [cytosol] + 2 H2O [periplasm] + Ammonium [periplasm]

4. Nitrite Reductase (Menaquinole-8, periplasm) (NTRIR4pp)
   3 Menaquinol 8 [cytosol] + 2 H+ [periplasm] + Nitrite [periplasm] => 3 Menaquinone 8 [cytosol] + 2 H2O [periplasm] + Ammonium [periplasm]